# Vesicle trafficking > endocytic trafficking > ubiquitylated cargo adaptation > cargo deubiquitination > deubiquitinase recruiting protein (BRO1)

Organism: Micromonas commoda
Source: MapMan bin assignment (PLAZA 5.0)

Genes assigned to this bin (1):
- MCO15G191

Identifier: 22.4.3.2.2
Parent bin: Vesicle trafficking > endocytic trafficking > ubiquitylated cargo adaptation > cargo deubiquitination
